# Predicted complex MTQ2-PCL7-TYW3
Organism: Saccharomyces cerevisiae S288C
Complex Portal accession: CPX-27556

Components:
PCL7 (PHO85 cyclin-7, UniProt P40186)
TYW3 (tRNA wybutosine-synthesizing protein 3, UniProt P53177)
MTQ2 (eRF1 methyltransferase catalytic subunit MTQ2, UniProt Q03920)

Evidence: machine learning method evidence used in automatic assertion (ECO:0008004)